One subsystem of AGORA2 Alistipes senegalensis JC50, a genome-scale metabolic model of Alistipes senegalensis JC50, version 2.01: 7 reactions and 7 genes.

reaction | equation | compartment | EC | gene rule | PMID
Erythrose 4-phosphate dehydrogenase | D-Erythrose 4-phosphate + H2O + NAD+ <=> 4-Phospho-D-erythronate + 2 H+ + NADH | cytosol | 1.2.1.72 | HGAL_RS11005 | -
Erythronate 4-phosphate (4per) dehydrogenase | 4-Phospho-D-erythronate + NAD+ <=> H+ + NADH + 2-Oxo-3-hydroxy-4-phosphobutanoate | cytosol | 1.1.1.290 | HGAL_RS00235 | -
O-Phospho-4-hydroxy-L-threonine:2-oxoglutarate aminotransferase | L-glutamate + 2-Oxo-3-hydroxy-4-phosphobutanoate <=> 2-Oxoglutarate + O-Phospho-4-hydroxy-L-threonine | cytosol | 2.6.1.52 | HGAL_RS04515 | -
4-Hydroxy-L-threonine synthase | H2O + O-Phospho-4-hydroxy-L-threonine => 4-Hydroxy-L-threonine + phosphate | cytosol | 4.2.3.1 | HGAL_RS03035 or HGAL_RS06025 | -
NAD-dependent threonine 4-phosphate dehydrogenase | NAD+ + O-Phospho-4-hydroxy-L-threonine <=> 2-Amino-3-oxo-4-phosphonooxybutyrate + H+ + NADH | cytosol | 1.1.1.262 | HGAL_RS11865 | -
pyridoxine 5-phosphate synthase | 3-Amino-2-oxopropyl phosphate + 1-deoxy-D-xylulose 5-phosphate => 2 H2O + H+ + Pyridoxine 5-phosphate + phosphate | cytosol | 2.6.99.2 | HGAL_RS16085 | -
Pyridoxine biosynthesis glutamine amidotransferase | Glyceraldehyde 3-phosphate + L-glutamine + D-ribulose 5-phosphate(2-) => L-glutamate + 3 H2O + H+ + phosphate + Pyridoxal 5-phosphate | cytosol | 2.4.2.- | - | -

Genes: HGAL_RS03035, HGAL_RS06025, HGAL_RS11005, HGAL_RS04515, HGAL_RS16085, HGAL_RS00235, HGAL_RS11865

Subsystem: Vitamin B6 metabolism